EMBL GEMs Siansivirga zeaxanthinifaciens CC SAMT 1: Pentose phosphate pathway
Organism: Siansivirga zeaxanthinifaciens CC SAMT 1
10 reactions and 7 genes.
The model file names no subsystems; reactions are grouped by the subsystem or pathway that their identifiers have in BiGG, VMH, KEGG or MetaCyc, so a group may be only a fragment of its pathway.

1. Sedoheptulose 1,7-bisphosphate D-glyceraldehyde-3-phosphate-lyase, EC 4.1.2.13
   Sedoheptulose 1,7-bisphosphate <-> Dihydroxyacetone phosphate + D-Erythrose 4-phosphate  (cytosol)
   Genes: WP_044638323.1

2. Transaldolase, EC 2.2.1.2
   Glyceraldehyde 3-phosphate + Sedoheptulose 7-phosphate <-> D-Erythrose 4-phosphate + D-Fructose 6-phosphate  (cytosol)
   Genes: WP_044637259.1

3. Transketolase, EC 2.2.1.1
   D-Erythrose 4-phosphate + D-Xylulose 5-phosphate <-> D-Fructose 6-phosphate + Glyceraldehyde 3-phosphate  (cytosol)
   Genes: WP_044637260.1

4. Transketolase, EC 2.2.1.1
   Alpha-D-Ribose 5-phosphate + D-Xylulose 5-phosphate <-> Glyceraldehyde 3-phosphate + Sedoheptulose 7-phosphate  (cytosol)
   Genes: WP_044637260.1

5. Glucose 6-phosphate dehydrogenase, EC 1.1.1.49
   D-Glucose 6-phosphate + Nicotinamide adenine dinucleotide phosphate <-> 6-phospho-D-glucono-1,5-lactone + H+ + Nicotinamide adenine dinucleotide phosphate - reduced  (cytosol)

6. 6-phosphogluconolactonase, EC 3.1.1.31
   6-phospho-D-glucono-1,5-lactone + H2O -> 6-Phospho-D-gluconate + H+  (cytosol)
   Genes: WP_052647508.1

7. 6-phosphogluconate dehydratase, EC 4.2.1.12
   6-Phospho-D-gluconate -> 2-Dehydro-3-deoxy-D-gluconate 6-phosphate + H2O  (cytosol)

8. 2-dehydro-3-deoxy-phosphogluconate aldolase, EC 4.1.2.55
   2-Dehydro-3-deoxy-D-gluconate 6-phosphate -> Glyceraldehyde 3-phosphate + Pyruvate  (cytosol)
   Genes: WP_044638445.1

9. Ribose-5-phosphate isomerase, EC 5.3.1.6
   Alpha-D-Ribose 5-phosphate <-> D-Ribulose 5-phosphate  (cytosol)
   Genes: WP_044637619.1

10. Ribulose 5-phosphate 3-epimerase, EC 5.1.3.1
   D-Ribulose 5-phosphate <-> D-Xylulose 5-phosphate  (cytosol)
   Genes: WP_044638318.1